Pathway: glycogen storage disease type III pathway
Species: Ictidomys tridecemlineatus
Database: Rat Genome Database Pathway Ontology annotations
Description: A type of glycogen disease pathway that involves the glycogen debranching enzyme. There are further subdivisions, to delineate the clinical manifestations.
Identifier: PW:0001994
Synonyms: amylo 1,6 glucosidase deficiency pathway; deficiency of debranching enzyme pathway; deficiency of dextrin pathway; glycogen storage disease pathway, type III
Parent terms: is a glycogen storage disease pathway
Evidence codes: ISO sequence orthology

Genes annotated directly: ISO from SMPDB (14):
Gys2 Mgam Gpi Pgm2l1 Gusb Pygl Ugp2 Pgm1 Ugdh Gck LOC120890846 Hk2 Gbe1 Si
